Glycogen biosynthesis in Acetivibrio clariflavus DSM 19732

Class: Glycan biosynthesis. Proteins placed by automatic annotation (unreviewed entries).

Member: glucose-1-phosphate adenylyltransferase (EC 2.7.7.27). Genes: glgC (Clocl_2871, G8LSR6)
  alpha-D-glucose 1-phosphate + ATP + H(+) = ADP-alpha-D-glucose + diphosphate [RHEA:12120]
Member: starch synthase (EC 2.4.1.21). Genes: glgA (Clocl_1073, G8LXN7), glgA (Clocl_2252, G8LXU0)
  [(1->4)-alpha-D-glucosyl](n) + ADP-alpha-D-glucose = [(1->4)-alpha-D-glucosyl](n+1) + ADP + H(+) [RHEA:18189]
